A KEGG organism pathway
Organism: Brucella pseudogrignonensis (Prokaryotes > Bacteria > Alphaproteobacteria > Brucella)
Genes are placed on KEGG's reference pathway by orthology. The organism may not use every step.

Reaction sequence 1:
Step 1: L-Glutamate => gamma-L-Glutamyl-L-cysteine. ATP + L-Glutamate + L-Cysteine <=> ADP + Orthophosphate + gamma-L-Glutamyl-L-cysteine (R00894, EC 6.3.2.2). Catalysed by glutamate---cysteine ligase: A8A54_09885.
Step 2: gamma-L-Glutamyl-L-cysteine => Glutathione. ATP + gamma-L-Glutamyl-L-cysteine + Glycine <=> ADP + Orthophosphate + Glutathione (R00497, EC 6.3.2.3). Catalysed by glutathione synthase: A8A54_17920.

Further reactions:
* 5-Oxoproline => L-Glutamate. ATP + 5-Oxoproline + 2 H2O <=> ADP + Orthophosphate + L-Glutamate (R00251, EC 3.5.2.9). Catalysed by 5-oxoprolinase (ATP-hydrolysing): A8A54_14545; 5-oxoprolinase (ATP-hydrolysing) subunit A: A8A54_19035, A8A54_21435; 5-oxoprolinase (ATP-hydrolysing) subunit B: A8A54_19050, A8A54_21450; 5-oxoprolinase (ATP-hydrolysing) subunit C: A8A54_19045, A8A54_21445.
* NADPH + Glutathione disulfide => NADP+ + Glutathione. 2 Glutathione + NADP+ <=> Glutathione disulfide + NADPH + H+ (R00115, EC 1.8.1.7). Catalysed by glutathione reductase (NADPH): A8A54_04665.
* Glutathione => Cys-Gly + L-Glutamate. Glutathione + H2O <=> Cys-Gly + L-Glutamate (R00494, EC 3.4.19.13). Catalysed by gamma-glutamyltranspeptidase / glutathione hydrolase: A8A54_16450, A8A54_21635.
* Cys-Gly => Glycine + L-Cysteine. Cys-Gly + H2O <=> L-Cysteine + Glycine (R00899, EC 3.4.11.1, 3.4.11.2). Catalysed by leucyl aminopeptidase: A8A54_03015, A8A54_18170; aminopeptidase N: A8A54_02715.
* Glutathione + L-Amino acid => (5-L-Glutamyl)-L-amino acid + Cys-Gly. Glutathione + L-Amino acid <=> Cys-Gly + (5-L-Glutamyl)-L-amino acid (R01262, EC 2.3.2.2). Catalysed by gamma-glutamyltranspeptidase / glutathione hydrolase: A8A54_16450, A8A54_21635.
* RX + Glutathione => R-S-Glutathione. RX + Glutathione <=> Halide + R-S-Glutathione (R03522, EC 2.5.1.18). Catalysed by glutathione S-transferase: A8A54_03080, A8A54_04280, A8A54_07015, A8A54_08225, A8A54_09460, A8A54_16545.
* R-S-Glutathione => R-S-Cysteinylglycine + L-Glutamate. R-S-Glutathione + H2O <=> R-S-Cysteinylglycine + L-Glutamate (R03916, EC 2.3.2.2). Catalysed by gamma-glutamyltranspeptidase / glutathione hydrolase: A8A54_16450, A8A54_21635.
* R-S-Cysteinylglycine => S-Substituted L-cysteine + Glycine. R-S-Cysteinylglycine + H2O <=> S-Substituted L-cysteine + Glycine (R04951, EC 3.4.11.1, 3.4.11.2). Catalysed by leucyl aminopeptidase: A8A54_03015, A8A54_18170; aminopeptidase N: A8A54_02715.
* Glutathione <=> Cys-Gly + 5-Oxoproline (R11861, EC 4.3.2.7). Catalysed by glutathione-specific gamma-glutamylcyclotransferase: A8A54_13665, A8A54_16830.
* Glutathione => Glutathione disulfide. 2 Glutathione + ROOH <=> Glutathione disulfide + H2O + ROH (R12578, EC 1.11.1.27). Catalysed by glutaredoxin/glutathione-dependent peroxiredoxin: A8A54_02225.
* NADP+ => NADPH. Isocitrate + NADP+ <=> 2-Oxoglutarate + CO2 + NADPH + H+ (R00267, EC 1.1.1.42). Catalysed by isocitrate dehydrogenase: A8A54_05585.
* NADP+ => NADPH. 6-Phospho-D-gluconate + NADP+ <=> D-Ribulose 5-phosphate + CO2 + NADPH + H+ (R01528, EC 1.1.1.44). Catalysed by 6-phosphogluconate dehydrogenase: A8A54_11660.
* NADP+ => NADPH. beta-D-Glucose 6-phosphate + NADP+ <=> D-Glucono-1,5-lactone 6-phosphate + NADPH + H+ (R02736, EC 1.1.1.363, 1.1.1.49). Catalysed by glucose-6-phosphate 1-dehydrogenase: A8A54_15175.
* L-Ornithine => Putrescine. L-Ornithine <=> Putrescine + CO2 (R00670, EC 4.1.1.17). Catalysed by ornithine decarboxylase: A8A54_11600.

Compounds on the reference map, across all species:
NADPH; NADP+; Acetyl-CoA; L-Glutamate; Glycine; Glutathione; Ascorbate; L-Ornithine; L-Cysteine; Glutathione disulfide; Putrescine; L-Amino acid; Spermidine; gamma-L-Glutamyl-L-cysteine; Spermine; RX; Cys-Gly; Cadaverine; 5-Oxoproline; Trypanothione; R-S-Glutathione; Trypanothione disulfide; Bis-gamma-glutamylcystine; (5-L-Glutamyl)-L-amino acid; Dehydroascorbate; S-Substituted L-cysteine; S-Substituted N-acetyl-L-cysteine; R-S-Cysteinylglycine; Glutathionylspermidine; Glutathionylspermine; Bis(glutathionyl)spermine; Bis(glutathionyl)spermine disulfide; Aminopropylcadaverine; Glutathionylaminopropylcadaverine; Homotrypanothione; Homotrypanothione disulfide; Tryparedoxin; Tryparedoxin disulfide

This pathway is Glutathione metabolism - Brucella pseudogrignonensis.
KEGG pathway ops00480
Class: Metabolism > Metabolism of other amino acids

Modules complete in this genome:
* Glutathione biosynthesis, glutamate => glutathione (M00118)

Related pathways:
* Arginine biosynthesis; Alanine, aspartate and glutamate metabolism; Cysteine and methionine metabolism; Taurine and hypotaurine metabolism; Cyanoamino acid metabolism
